Amino acids and related molecules in Aminomonas paucivorans DSM 12260
Subsystem of EMBL GEMs Aminomonas paucivorans DSM 12260, a genome-scale metabolic model of Aminomonas paucivorans DSM 12260. It holds 9 reactions and 9 genes.
The model file names no subsystems; reactions are grouped by the subsystem or pathway that their identifiers have in BiGG, VMH, KEGG or MetaCyc, so a group may be only a fragment of its pathway.

1. D alanyl aminopeptidase (DAAOP), EC 3.4.13.22
   D-Alanyl-D-alanine + H2O → 2 D-Alanine  (extracellular space)
   Genes: WP_006301486.1

2. Gamma glutamyltransferase (GGTAe2), EC 3.4.19, 3.4.19.13
   Reduced glutathione + H2O ⇌ Cys-Gly + L-Glutamate  (extracellular space)
   Genes: WP_006299787.1

3. Imidazoleglycerol phosphate dehydratase (IGPDH_1), EC 4.2.1.19
   D-erythro-1-(Imidazol-4-yl)glycerol 3-phosphate + H+ → H2O + 3-(Imidazol-4-yl)-2-oxopropyl phosphate  (cytosol)
   Genes: WP_006301833.1

4. Histidinol phosphate transaminase (HSTPTr), EC 2.6.1.9
   L-Glutamate + 3-(Imidazol-4-yl)-2-oxopropyl phosphate → 2-Oxoglutarate + H+ + L-Histidinol phosphate  (cytosol)
   Genes: WP_006301036.1

5. Ornithine transaminase (ORNTA_1), EC 2.6.1.13
   2-Oxoglutarate + L Ornithine → L-Glutamate + L-Glutamate 5-semialdehyde  (cytosol)
   Genes: WP_006299623.1

6. Imidazolonepropionase (IZPN_1), EC 3.5.2, 3.5.2.7
   H2O + 4-Imidazolone-5-propanoate → N-Formimidoyl-L-glutamate  (cytosol)
   Genes: WP_006301067.1

7. Formimidoylglutamase (FGLU_1), EC 3.5.3.8
   H2O + N-Formimidoyl-L-glutamate → L-Glutamate + Formamide  (cytosol)
   Genes: WP_006301826.1

8. Ornithine carbamoyltransferase (OCBT_1), EC 2.1.3.3
   Carbamoyl phosphate + L Ornithine ⇌ L-Citrulline + H+ + Phosphate  (cytosol)
   Genes: WP_006301649.1

9. Phosphoribosyl AMP cyclohydrolase (PRAMPC_1), EC 3.5.4.19
   H+ + H2O + 1-(5-Phosphoribosyl)-AMP → 1-(5-Phosphoribosyl)-5-[(5-phosphoribosylamino)methylideneamino]imidazole-4-carboxamide  (cytosol)
   Genes: WP_006301838.1